Adenosylcobalamin biosynthesis in Komagataeibacter sucrofermentans

Class: Cofactor biosynthesis. Proteins placed by automatic annotation (unreviewed entries).

Sub-pathway: cob(II)yrinate a,c-diamide from sirohydrochlorin (anaerobic route)
Step 6 of 10: cobalt-precorrin-5B (C(1))-methyltransferase (EC 2.1.1.195). Genes: cbiD (CFR77_12530, A0A318QJI8)
  Co-precorrin-5B + S-adenosyl-L-methionine = Co-precorrin-6A + S-adenosyl-L-homocysteine [RHEA:26285]
Step 10 of 10: cobyrinate a,c-diamide synthase (glutamine-hydrolyzing) (EC 6.3.5.11). Genes: cbiA (CFR77_12535, A0A318QYL5)
  cob(II)yrinate + 2 L-glutamine + 2 ATP + 2 H2O = cob(II)yrinate a,c diamide + 2 L-glutamate + 2 ADP + 2 phosphate + 2 H(+) [RHEA:26289]

Sub-pathway: adenosylcobalamin from cob(II)yrinate a,c-diamide
Step 2 of 7: corrinoid adenosyltransferase (EC 2.5.1.17). Genes: CFR77_07195 (A0A318QPW1), cobO (CFR77_01965, A0A318QZC0)
  2 cob(II)yrinate a,c diamide + reduced [electron-transfer flavoprotein] + 2 ATP = 2 adenosylcob(III)yrinate a,c-diamide + 2 triphosphate + oxidized [electron-transfer flavoprotein] + 3 H(+) [RHEA:11528]
  2 cob(II)alamin + reduced [electron-transfer flavoprotein] + 2 ATP = 2 adenosylcob(III)alamin + 2 triphosphate + oxidized [electron-transfer flavoprotein] + 3 H(+) [RHEA:28671]
Step 5 of 7: adenosylcobinamide-phosphate guanylyltransferase (EC 2.7.7.62); adenosylcobinamide kinase (EC 2.7.1.156). Genes: CFR77_01960 (A0A318QTC1)
  adenosylcob(III)inamide phosphate + GTP + H(+) = adenosylcob(III)inamide-GDP + diphosphate [RHEA:22712]
  adenosylcob(III)inamide + ATP = adenosylcob(III)inamide phosphate + ADP + H(+) [RHEA:15769]
  adenosylcob(III)inamide + GTP = adenosylcob(III)inamide phosphate + GDP + H(+) [RHEA:15765]
Step 7 of 7: adenosylcobinamide-GDP ribazoletransferase (EC 2.7.8.26). Genes: cobS (CFR77_01950, A0A318QMG6)
  alpha-ribazole 5'-phosphate + adenosylcob(III)inamide-GDP = adenosylcob(III)alamin 5'-phosphate + GMP + H(+) [RHEA:23560]
  alpha-ribazole + adenosylcob(III)inamide-GDP = adenosylcob(III)alamin + GMP + H(+) [RHEA:16049]

Not placed at a step:
Other members. Genes: cobH (CFR77_12495, A0A318QES4), CFR77_12500 (A0A318QET0), CFR77_12515 (A0A318QHW5), cobJ (CFR77_12505, A0A318QL44), cobM (CFR77_12525, A0A318QLI1), cobQ (CFR77_01970, A0A318QQI7), CFR77_12510 (A0A318QSK1), cobD (CFR77_01975, A0A318R4A8)
